Ubiquinone biosynthesis in Brenneria corticis

Class: Cofactor biosynthesis. Proteins placed by automatic annotation (unreviewed entries).

Member: chorismate lyase (EC 4.1.3.40). Genes: ubiC (DDT56_06570, A0A2U1U8E1)
  chorismate = 4-hydroxybenzoate + pyruvate [RHEA:16505]
Member: 4-hydroxybenzoate polyprenyltransferase (EC 2.5.1.39). Genes: ubiA (DDT56_06565, A0A2U1U896)
  all-trans-octaprenyl diphosphate + 4-hydroxybenzoate = 4-hydroxy-3-(all-trans-octaprenyl)benzoate + diphosphate [RHEA:27782]
Member: 2-methoxy-6-polyprenyl-1,4-benzoquinol methylase (EC 2.1.1.201); demethylmenaquinone methyltransferase (EC 2.1.1.163). Genes: ubiE (DDT56_01835, A0A2U1UDJ6)
  a 2-methoxy-6-(all-trans-polyprenyl)benzene-1,4-diol + S-adenosyl-L-methionine = a 5-methoxy-2-methyl-3-(all-trans-polyprenyl)benzene-1,4-diol + S-adenosyl-L-homocysteine + H(+) [RHEA:28286]
  a 2-demethylmenaquinol + S-adenosyl-L-methionine = a menaquinol + S-adenosyl-L-homocysteine + H(+) [RHEA:42640]
Member: 4-hydroxy-3-polyprenylbenzoate decarboxylase (EC 4.1.1.98). Genes: ubiD (DDT56_01880, A0A2U1UDI9)
  a 4-hydroxy-3-(all-trans-polyprenyl)benzoate + H(+) = a 2-(all-trans-polyprenyl)phenol + CO2 [RHEA:41680]
Member: 3-demethylubiquinol 3-O-methyltransferase (EC 2.1.1.64); 2-polyprenyl-6-hydroxyphenol methylase (EC 2.1.1.222). Genes: ubiG (DDT56_04455, A0A2U1U8Z3)
  a 3-demethylubiquinol + S-adenosyl-L-methionine = a ubiquinol + S-adenosyl-L-homocysteine + H(+) [RHEA:44380]
  a 3-(all-trans-polyprenyl)benzene-1,2-diol + S-adenosyl-L-methionine = a 2-methoxy-6-(all-trans-polyprenyl)phenol + S-adenosyl-L-homocysteine + H(+) [RHEA:31411]
Other members. Genes: DDT56_18650 (A0A2U1TR11), DDT56_18645 (A0A2U1TR32), ubiK (DDT56_13850, A0A2U1TX97), ubiT (DDT56_06010, A0A2U1U801), ubiU (DDT56_06015, A0A2U1U824), ubiV (DDT56_06020, A0A2U1U842), DDT56_04925 (A0A2U1U967), ubiB (DDT56_01845, A0A2U1UDJ1), ubiJ (DDT56_01840, A0A2U1UDQ3)
